RNA biosynthesis > RNA polymerase II-dependent transcription > transcription co-activation > TFIId complex > component TAF7
Beta vulgaris, MapMan bin assignment (PLAZA 5.0)

Identifier: 15.3.4.2.5
Parent bin: RNA biosynthesis > RNA polymerase II-dependent transcription > transcription co-activation > TFIId complex

Genes assigned to this bin (1):
- EL10Ac4g09635
